Organism: Sulfitobacter delicatus. Proteins placed by automatic annotation (unreviewed entries).

Sub-pathway: glutaryl-CoA from L-lysine
Step 6 of 6: dihydrolipoyllysine-residue succinyltransferase (EC 2.3.1.61). Genes: SAMN04489759_10877 (A0A1G7UPE0)
  N(6)-[(R)-dihydrolipoyl]-L-lysyl-[protein] + succinyl-CoA = N(6)-[(R)-S(8)-succinyldihydrolipoyl]-L-lysyl-[protein] + CoA [RHEA:15213]

Pathway: L-lysine degradation via saccharopine pathway (amino-acid degradation) in Sulfitobacter delicatus.
